Pathway: Histidine metabolism - Alkaliphilus metalliredigens
KEGG pathway amt00340
Organism: Alkaliphilus metalliredigens (Prokaryotes > Bacteria > Clostridia > Alkaliphilus)
Projected from a reference pathway through KEGG orthologs, so not all of it need apply to this organism.
Class: Metabolism > Amino acid metabolism

Histidine biosynthesis, PRPP => histidine (module M00026, complete in this genome):
1. 5-Phospho-alpha-D-ribose 1-diphosphate <=> 1-(5-Phospho-D-ribosyl)-ATP. 1-(5-Phospho-D-ribosyl)-ATP + Diphosphate <=> ATP + 5-Phospho-alpha-D-ribose 1-diphosphate (R01071, EC 2.4.2.17). Catalysed by ATP phosphoribosyltransferase: Amet_0571; ATP phosphoribosyltransferase regulatory subunit: Amet_0570.
2. 1-(5-Phospho-D-ribosyl)-ATP => Phosphoribosyl-AMP. 1-(5-Phospho-D-ribosyl)-ATP + H2O <=> Phosphoribosyl-AMP + Diphosphate (R04035, EC 3.6.1.31). Catalysed by phosphoribosyl-AMP cyclohydrolase / phosphoribosyl-ATP pyrophosphohydrolase: Amet_0578.
3. Phosphoribosyl-AMP => 5-(5-Phospho-D-ribosylaminoformimino)-1-(5-phosphoribosyl)-imidazole-4-carboxamide. Phosphoribosyl-AMP + H2O <=> 5-(5-Phospho-D-ribosylaminoformimino)-1-(5-phosphoribosyl)-imidazole-4-carboxamide (R04037, EC 3.5.4.19). Catalysed by phosphoribosyl-AMP cyclohydrolase / phosphoribosyl-ATP pyrophosphohydrolase: Amet_0578.
4. 5-(5-Phospho-D-ribosylaminoformimino)-1-(5-phosphoribosyl)-imidazole-4-carboxamide <=> N-(5'-Phospho-D-1'-ribulosylformimino)-5-amino-1-(5''-phospho-D-ribosyl)-4-imidazolecarboxamide (R04640, EC 5.3.1.16). Catalysed by phosphoribosylformimino-5-aminoimidazole carboxamide ribotide isomerase: Amet_0576.
5. N-(5'-Phospho-D-1'-ribulosylformimino)-5-amino-1-(5''-phospho-D-ribosyl)-4-imidazolecarboxamide => D-erythro-1-(Imidazol-4-yl)glycerol 3-phosphate. N-(5'-Phospho-D-1'-ribulosylformimino)-5-amino-1-(5''-phospho-D-ribosyl)-4-imidazolecarboxamide + L-Glutamine <=> D-erythro-1-(Imidazol-4-yl)glycerol 3-phosphate + 1-(5'-Phosphoribosyl)-5-amino-4-imidazolecarboxamide + L-Glutamate (R04558, EC 4.3.2.10). Catalysed by imidazole glycerol-phosphate synthase subunit HisF: Amet_0577; imidazole glycerol-phosphate synthase subunit HisH: Amet_0575.
6. D-erythro-1-(Imidazol-4-yl)glycerol 3-phosphate => 3-(Imidazol-4-yl)-2-oxopropyl phosphate. D-erythro-1-(Imidazol-4-yl)glycerol 3-phosphate <=> 3-(Imidazol-4-yl)-2-oxopropyl phosphate + H2O (R03457, EC 4.2.1.19). Catalysed by imidazoleglycerol-phosphate dehydratase: Amet_0574.
7. 3-(Imidazol-4-yl)-2-oxopropyl phosphate <=> L-Histidinol phosphate. L-Histidinol phosphate + 2-Oxoglutarate <=> 3-(Imidazol-4-yl)-2-oxopropyl phosphate + L-Glutamate (R03243, EC 2.6.1.9). Catalysed by histidinol-phosphate aminotransferase: Amet_0573, Amet_4516.
8. L-Histidinol phosphate => L-Histidinol. L-Histidinol phosphate + H2O <=> L-Histidinol + Orthophosphate (R03013, EC 3.1.3.15). Catalysed by histidinol-phosphatase (PHP family): Amet_3162, Amet_3545.
9. L-Histidinol => L-Histidinal. L-Histidinol + NAD+ <=> L-Histidinal + NADH + H+ (R03012, EC 1.1.1.23). Catalysed by histidinol dehydrogenase: Amet_0572.
10. L-Histidinal => L-Histidine. L-Histidinal + H2O + NAD+ <=> L-Histidine + NADH + H+ (R01163, EC 1.1.1.23). Catalysed by histidinol dehydrogenase: Amet_0572.

Histidine degradation, histidine => N-formiminoglutamate => glutamate (module M00045, complete in this genome):
1. L-Histidine => Urocanate. L-Histidine <=> Urocanate + Ammonia (R01168, EC 4.3.1.3). Catalysed by histidine ammonia-lyase: Amet_3149.
2. Urocanate => 4-Imidazolone-5-propanoate. 4-Imidazolone-5-propanoate <=> Urocanate + H2O (R02914, EC 4.2.1.49). Catalysed by urocanate hydratase: Amet_4074.
3. 4-Imidazolone-5-propanoate => N-Formimino-L-glutamate. 4-Imidazolone-5-propanoate + H2O <=> N-Formimino-L-glutamate (R02288, EC 3.5.2.7). Catalysed by imidazolonepropionase: Amet_3148.
4. N-Formimino-L-glutamate => N-Formyl-L-glutamate. Reaction R02286. No gene is listed for this step.
5. N-Formyl-L-glutamate => L-Glutamate. Reaction R00525. No gene is listed for this step.
- Alternative to steps 4-5: N-Formimino-L-glutamate <=> L-Glutamate. 5-Formiminotetrahydrofolate + L-Glutamate <=> Tetrahydrofolate + N-Formimino-L-glutamate (R02287, EC 2.1.2.5). Catalysed by glutamate formiminotransferase / 5-formyltetrahydrofolate cyclo-ligase: Amet_4073, Amet_4586.

Further reactions:
- L-Glutamate + L-Cysteine => gamma-L-Glutamyl-L-cysteine. ATP + L-Glutamate + L-Cysteine <=> ADP + Orthophosphate + gamma-L-Glutamyl-L-cysteine (R00894, EC 6.3.2.2). Catalysed by glutamate---cysteine ligase: Amet_4636.

Modules complete in this genome:
- Histidine biosynthesis, PRPP => histidine (M00026)
- Histidine degradation, histidine => N-formiminoglutamate => glutamate (M00045)
